Transport, Outer Membrane Porin in Corynebacterium cystitidis DSM 20524
Subsystem of EMBL GEMs Corynebacterium cystitidis DSM 20524, a genome-scale metabolic model of Corynebacterium cystitidis DSM 20524. It holds 34 reactions and 1 gene.
The model file names no subsystems; reactions are grouped by the subsystem or pathway that their identifiers have in BiGG, VMH, KEGG or MetaCyc, so a group may be only a fragment of its pathway.

reaction | equation | compartment | EC | gene rule | PMID
3PEPTtex: LalaDgluMdap (tripeptide) transport via diffusion (extracellular to periplasm) | L-alanine-D-glutamate-meso-2,6-diaminoheptanedioate [extracellular space] <-> L-alanine-D-glutamate-meso-2,6-diaminoheptanedioate [periplasm] | several | - | - | -
4PEPTtex: LalaDgluMdapDala (pentapeptide) transport via diffusion (extracellular to periplasm) | L-alanine-D-glutamate-meso-2,6-diaminoheptanedioate-D-alanine [extracellular space] <-> L-alanine-D-glutamate-meso-2,6-diaminoheptanedioate-D-alanine [periplasm] | several | - | - | -
ABUTtex: 4-aminobutyrate transport via diffusion (extracellular to periplasm) | 4-Aminobutanoate [extracellular space] <-> 4-Aminobutanoate [periplasm] | several | - | - | -
ANHGMtex: GlcNAc-anhMurNAc transport via diffusion (extracellular to periplasm) | N-Acetyl-D-glucosamine(anhydrous)N-Acetylmuramic acid [extracellular space] <-> N-Acetyl-D-glucosamine(anhydrous)N-Acetylmuramic acid [periplasm] | several | - | - | -
ARBtex: L-arabinose transport via diffusion (extracellular to periplasm) | L-Arabinose [extracellular space] <-> L-Arabinose [periplasm] | several | - | - | -
CA2tex: Calcium (Ca+2) transport via diffusion (extracellular to periplasm) | Calcium [extracellular space] <-> Calcium [periplasm] | several | 3.6.3.8 | - | -
CLBtex: Cellobiose transport transport via diffusion extracellular to periplasm | Cellobiose [extracellular space] <-> Cellobiose [periplasm] | several | - | WP_092258458.1 | -
CLBtpp: Cellobiose transport via permease | Cellobiose [periplasm] -> Cellobiose [cytosol] | several | - | - | -
COBALT2tex: Cobalt (Co+2) transport via diffusion (extracellular to periplasm) | Co2+ [extracellular space] <-> Co2+ [periplasm] | several | - | - | -
DALAtex: D-Alanine transport via diffusion (extracellular to periplasm) | D-Alanine [extracellular space] <-> D-Alanine [periplasm] | several | - | - | -
DARBtex: D-arabinose transport via diffusion (extracellular to periplasm) | D Arabinose [extracellular space] <-> D Arabinose [periplasm] | several | - | WP_092258458.1 | -
DCAtex: Decanoate transport via diffusion (extracellular to periplasm) | Decanoate (n-C10:0) [extracellular space] <-> Decanoate (n-C10:0) [periplasm] | several | - | - | -
D_LACtex: D-lactate transport via diffusion (extracellular to periplasm) | D-Lactate [extracellular space] <-> D-Lactate [periplasm] | several | - | - | -
FALDtex: Formaldehyde transport via diffusion (extracellular to periplasm) | Formaldehyde [extracellular space] <-> Formaldehyde [periplasm] | several | - | - | -
FE2tex: Iron (II) transport via diffusion (extracellular to periplasm) | Fe2+ [extracellular space] <-> Fe2+ [periplasm] | several | - | - | -
GALtex: D-galactose transport via diffusion (extracellular to periplasm) | D-Galactose [extracellular space] <-> D-Galactose [periplasm] | several | - | - | -
GLNtex: L-glutamine transport via diffusion (extracellular to periplasm) | L-Glutamine [extracellular space] <-> L-Glutamine [periplasm] | several | - | - | -
GTHRDtex: Glutathione transport via diffusion (extracellular to periplasm) | Reduced glutathione [extracellular space] <-> Reduced glutathione [periplasm] | several | - | - | -
H2Otex: H2O transport via diffusion (extracellular to periplasm) | H2O [extracellular space] <-> H2O [periplasm] | several | - | none (spontaneous) | -
HIStex: L-histidine transport via diffusion (extracellular to periplasm) | L-Histidine [extracellular space] <-> L-Histidine [periplasm] | several | - | - | -
HXAtex: Hexanoate transport via diffusion (extracellular to periplasm) | Hexanoate (n-C6:0) [extracellular space] <-> Hexanoate (n-C6:0) [periplasm] | several | - | - | -
L_LACtex: L-lactate transport via diffusion (extracellular to periplasm) | L-Lactate [extracellular space] <-> L-Lactate [periplasm] | several | - | - | -
LYStex: L-lysine transport via diffusion (extracellular to periplasm) | L-Lysine [extracellular space] <-> L-Lysine [periplasm] | several | - | - | -
MELIBtex: Melibiose transport via diffusion (extracellular to periplasm) | Melibiose [extracellular space] <-> Melibiose [periplasm] | several | - | - | -
MG2tex: Magnesium (Mg+2) transport via diffusion (extracellular to periplasm) | Magnesium [extracellular space] <-> Magnesium [periplasm] | several | - | - | -
MNtex: Manganese (Mn+2) transport via diffusion (extracellular to periplasm) | Mn2+ [extracellular space] <-> Mn2+ [periplasm] | several | - | - | -
NH4tex: Ammonia transport via diffusion (extracellular to periplasm) | Ammonium [extracellular space] <-> Ammonium [periplasm] | several | - | none (spontaneous) | -
OCTAtex: Octanoate transport via diffusion (extracellular to periplasm) | Octanoate (n-C8:0) [extracellular space] <-> Octanoate (n-C8:0) [periplasm] | several | - | - | -
ORNtex: Ornithine transport via diffusion (extracellular to periplasm) | Ornithine [extracellular space] <-> Ornithine [periplasm] | several | - | - | -
PPAtex: Propionate transport via diffusion | Propionate (n-C3:0) [extracellular space] <-> Propionate (n-C3:0) [periplasm] | several | - | - | -
PTRCtex: Putrescine transport via diffusion (extracellular to periplasm) | Putrescine [extracellular space] <-> Putrescine [periplasm] | several | - | - | -
RAFFtex: Raffinose transport transport via diffusion extracellular to periplasm | Raffinose [extracellular space] <-> Raffinose [periplasm] | several | - | WP_092258458.1 | -
SKMtex: Shikimate transport via diffusion (extracellular to periplasm) | Shikimate [extracellular space] <-> Shikimate [periplasm] | several | - | - | -
URAtex: Uracil transport via diffusion (extracellular to periplasm) | Uracil [extracellular space] <-> Uracil [periplasm] | several | - | - | -